Organism: Lactovum miscens. Proteins placed by automatic annotation (unreviewed entries).

Sub-pathway: FAD from FMN
Step 1 of 1: FAD synthase (EC 2.7.7.2); riboflavin kinase (EC 2.7.1.26). Genes: HNQ37_001704 (A0A841CB51)
  FMN + ATP + H(+) = FAD + diphosphate [RHEA:17237]
  riboflavin + ATP = FMN + ADP + H(+) [RHEA:14357]

Pathway: FAD biosynthesis (cofactor biosynthesis) in Lactovum miscens.
